Organism: Actinidia chinensis
Source: MapMan bin assignment (PLAZA 5.0)

Genes assigned to this bin (1):
- Actinidia13472

MapMan bin: RNA processing > pre-mRNA splicing > U2-type-intron-specific major spliceosome > U2 small nuclear ribonucleoprotein particle (snRNP) > pre-mRNA splicing factor (SFPS/DRT111)
Identifier: 16.2.1.2.8
Parent bin: RNA processing > pre-mRNA splicing > U2-type-intron-specific major spliceosome > U2 small nuclear ribonucleoprotein particle (snRNP)
